EMBL GEMs Pseudomonas syringae pv syringae B728a: Sulfur metabolism
Organism: Pseudomonas syringae pv syringae B728a
5 reactions and 5 genes.
The model file names no subsystems; reactions are grouped by the subsystem or pathway that their identifiers have in BiGG, VMH, KEGG or MetaCyc, so a group may be only a fragment of its pathway.

1. Adenosine 5'-phosphosulfate reductase; (APSR), EC 1.8.4.10
   Adenosine 5'-phosphosulfate + Reduced thioredoxin => AMP + 2 H+ + Sulfite + Oxidized thioredoxin  (cytosol)
   Genes: YP_235159.1

2. Sulfite reductase (NADPH2) (SULRi), EC 1.8.1.2
   5 H+ + 3 NADPH + Sulfite => 3 H2O + Hydrogen sulfide + 3 NADP+  (cytosol)
   Genes: YP_235539.1 and YP_237311.1

3. FMNH2 dependent monooxygenase (FDMOtau)
   Reduced FMN + O2 + Taurine => Aminoacetaldehyde + FMN + H+ + H2O + Sulfite  (cytosol)
   Genes: YP_236317.1

4. Aminoacetaldehyde oxidation (ALDD31)
   Aminoacetaldehyde + H2O + NAD+ => Glycine + 2 H+ + NADH  (cytosol)
   Genes: YP_234471.1

5. Metanesulfonate reductase  NADPH2 (MSULR), EC 1.8.2.2
   3 H2O + 3 NADP+ + Methanethiol <=> 4 H+ + Methanesulfonate + 3 NADPH  (cytosol)